Organism: Mucilaginibacter corticis. Proteins placed by automatic annotation (unreviewed entries).

Sub-pathway: L-homocysteine from O-succinyl-L-homoserine
Step 1 of 1. Genes: metZ (FO440_21075, A0A556MBS4)
  O-succinyl-L-homoserine + hydrogen sulfide = L-homocysteine + succinate [RHEA:27826]

Sub-pathway: L-homoserine from L-aspartate
Step 1 of 3: aspartate kinase (EC 2.7.2.4). Genes: FO440_20820 (A0A556MBD1), FO440_20245 (A0A556MFY0)
  L-aspartate + ATP = 4-phospho-L-aspartate + ADP [RHEA:23776]
Step 1 of 3: aspartate kinase (EC 2.7.2.4); homoserine dehydrogenase (EC 1.1.1.3). Genes: thrA (FO440_05035, A0A556MUD3)
  L-aspartate + ATP = 4-phospho-L-aspartate + ADP [RHEA:23776]
  L-homoserine + NAD(+) = L-aspartate 4-semialdehyde + NADH + H(+) [RHEA:15757]
  L-homoserine + NADP(+) = L-aspartate 4-semialdehyde + NADPH + H(+) [RHEA:15761]
Step 2 of 3: aspartate-semialdehyde dehydrogenase (EC 1.2.1.11). Genes: asd (FO440_01780, A0A556MST7)
  L-aspartate 4-semialdehyde + phosphate + NADP(+) = 4-phospho-L-aspartate + NADPH + H(+) [RHEA:24284]
Step 3 of 3: homoserine dehydrogenase (EC 1.1.1.3). Genes: FO440_15525 (A0A556MH41)
  L-homoserine + NADP(+) = L-aspartate 4-semialdehyde + NADPH + H(+) [RHEA:15761]

Sub-pathway: L-methionine from L-homocysteine (MetE route)
Step 1 of 1: 5-methyltetrahydropteroyltriglutamate--homocysteine S-methyltransferase (EC 2.1.1.14). Genes: metE (FO440_19235, A0A556MG67)
  5-methyltetrahydropteroyltri-L-glutamate + L-homocysteine = tetrahydropteroyltri-L-glutamate + L-methionine [RHEA:21196]

Sub-pathway: L-methionine from L-homocysteine (MetH route)
Step 1 of 1: methionine synthase (EC 2.1.1.13). Genes: metH (FO440_04865, A0A556MUF5)
  (6S)-5-methyl-5,6,7,8-tetrahydrofolate + L-homocysteine = (6S)-5,6,7,8-tetrahydrofolate + L-methionine [RHEA:11172]

Sub-pathway: O-acetyl-L-homoserine from L-homoserine
Step 1 of 1: homoserine O-acetyltransferase (EC 2.3.1.31). Genes: metX (FO440_15530, A0A556MGY6)
  L-homoserine + acetyl-CoA = O-acetyl-L-homoserine + CoA [RHEA:13701]

Pathway: L-methionine biosynthesis via de novo pathway (amino-acid biosynthesis) in Mucilaginibacter corticis.
